# Chromatin organisation > DNA methylation > cytosine methylation reader activities > methylation reader (MBD1-4/12)

Organism: Trochodendron aralioides
Source: MapMan bin assignment (PLAZA 5.0)

Genes assigned to this bin (4):
TAR345G0001 TAR365G0632 TAR383G0816 TAR626G1512

Identifier: 12.5.4.1
Parent bin: Chromatin organisation > DNA methylation > cytosine methylation reader activities
